Organism: Brassica oleracea
Source: MapMan bin assignment (PLAZA 5.0)

Genes assigned to this bin (3):
- BolC9t57681H
- BolC8t49173H
- BolC5t29815H

MapMan bin: Vesicle trafficking > post-Golgi trafficking > vesicle tethering > HOPS/CORVET tethering complexes > component VPS18
Identifier: 22.3.4.9.3
Parent bin: Vesicle trafficking > post-Golgi trafficking > vesicle tethering > HOPS/CORVET tethering complexes
